A KEGG organism pathway
Organism: Wenzhouxiangella marina (Prokaryotes > Bacteria > other Gammaproteobacteria > Wenzhouxiangella)
Projected from a reference pathway through KEGG orthologs, so not all of it need apply to this organism.
Only part of this genome's gene assignments is listed here.

Reaction sequence 1
1. L-Aspartate => 4-Phospho-L-aspartate. ATP + L-Aspartate <=> ADP + 4-Phospho-L-aspartate (R00480, EC 2.7.2.4). Catalysed by bifunctional aspartokinase / homoserine dehydrogenase 1: WM2015_2090; bifunctional diaminopimelate decarboxylase / aspartate kinase: WM2015_534.
2. 4-Phospho-L-aspartate => L-Aspartate 4-semialdehyde. L-Aspartate 4-semialdehyde + Orthophosphate + NADP+ <=> 4-Phospho-L-aspartate + NADPH + H+ (R02291, EC 1.2.1.11). Catalysed by aspartate-semialdehyde dehydrogenase: WM2015_2049.
3. L-Aspartate 4-semialdehyde => (2S,4S)-4-Hydroxy-2,3,4,5-tetrahydrodipicolinate. L-Aspartate 4-semialdehyde + Pyruvate <=> (2S,4S)-4-Hydroxy-2,3,4,5-tetrahydrodipicolinate + H2O (R10147, EC 4.3.3.7). Catalysed by 4-hydroxy-tetrahydrodipicolinate synthase: WM2015_912.
4. (2S,4S)-4-Hydroxy-2,3,4,5-tetrahydrodipicolinate => 2,3,4,5-Tetrahydrodipicolinate. 2,3,4,5-Tetrahydrodipicolinate + NAD+ + H2O <=> (2S,4S)-4-Hydroxy-2,3,4,5-tetrahydrodipicolinate + NADH + H+ (R04198, EC 1.17.1.8). Catalysed by 4-hydroxy-tetrahydrodipicolinate reductase: WM2015_1831. Alternatively: 2,3,4,5-Tetrahydrodipicolinate + NADP+ + H2O <=> (2S,4S)-4-Hydroxy-2,3,4,5-tetrahydrodipicolinate + NADPH + H+ (R04199, EC 1.17.1.8). Catalysed by 4-hydroxy-tetrahydrodipicolinate reductase: WM2015_1831.
5. 2,3,4,5-Tetrahydrodipicolinate => N-Succinyl-2-L-amino-6-oxoheptanedioate. Succinyl-CoA + 2,3,4,5-Tetrahydrodipicolinate + H2O <=> CoA + N-Succinyl-2-L-amino-6-oxoheptanedioate (R04365, EC 2.3.1.117). Catalysed by 2,3,4,5-tetrahydropyridine-2,6-dicarboxylate N-succinyltransferase: WM2015_684.
6. N-Succinyl-2-L-amino-6-oxoheptanedioate <=> N-Succinyl-LL-2,6-diaminoheptanedioate. N-Succinyl-LL-2,6-diaminoheptanedioate + 2-Oxoglutarate <=> N-Succinyl-2-L-amino-6-oxoheptanedioate + L-Glutamate (R04475, EC 2.6.1.17). Catalysed by acetylornithine/N-succinyldiaminopimelate aminotransferase: WM2015_1282.
7. N-Succinyl-LL-2,6-diaminoheptanedioate => LL-2,6-Diaminoheptanedioate. N-Succinyl-LL-2,6-diaminoheptanedioate + H2O <=> Succinate + LL-2,6-Diaminoheptanedioate (R02734, EC 3.5.1.18). Catalysed by succinyl-diaminopimelate desuccinylase: WM2015_2424.
8. LL-2,6-Diaminoheptanedioate <=> meso-2,6-Diaminoheptanedioate (R02735, EC 5.1.1.7). Catalysed by diaminopimelate epimerase: WM2015_1936.
9. meso-2,6-Diaminoheptanedioate => L-Lysine. meso-2,6-Diaminoheptanedioate <=> L-Lysine + CO2 (R00451, EC 4.1.1.20). Catalysed by bifunctional diaminopimelate decarboxylase / aspartate kinase: WM2015_534.

Further reactions
* meso-2,6-Diaminoheptanedioate => UDP-N-acetylmuramoyl-L-alanyl-gamma-D-glutamyl-meso-2,6-diaminopimelate. ATP + UDP-N-acetylmuramoyl-L-alanyl-D-glutamate + meso-2,6-Diaminoheptanedioate <=> ADP + Orthophosphate + UDP-N-acetylmuramoyl-L-alanyl-gamma-D-glutamyl-meso-2,6-diaminopimelate (R02788, EC 6.3.2.13). Catalysed by UDP-N-acetylmuramoyl-L-alanyl-D-glutamate--2,6-diaminopimelate ligase: WM2015_2369.
* UDP-N-acetylmuramoyl-L-alanyl-gamma-D-glutamyl-meso-2,6-diaminopimelate => UDP-N-acetylmuramoyl-L-alanyl-D-glutamyl-6-carboxy-L-lysyl-D-alanyl-D-alanine. ATP + UDP-N-acetylmuramoyl-L-alanyl-gamma-D-glutamyl-meso-2,6-diaminopimelate + D-Alanyl-D-alanine <=> ADP + Orthophosphate + UDP-N-acetylmuramoyl-L-alanyl-D-glutamyl-6-carboxy-L-lysyl-D-alanyl-D-alanine (R04617, EC 6.3.2.10). Catalysed by UDP-N-acetylmuramoyl-tripeptide--D-alanyl-D-alanine ligase: WM2015_2368.
* L-Homoserine <=> L-Aspartate 4-semialdehyde. L-Homoserine + NAD+ <=> L-Aspartate 4-semialdehyde + NADH + H+ (R01773, EC 1.1.1.3). Catalysed by homoserine dehydrogenase: WM2015_1785; bifunctional aspartokinase / homoserine dehydrogenase 1: WM2015_2090.
* L-Homoserine <=> L-Aspartate 4-semialdehyde. L-Homoserine + NADP+ <=> L-Aspartate 4-semialdehyde + NADPH + H+ (R01775, EC 1.1.1.3). Catalysed by homoserine dehydrogenase: WM2015_1785; bifunctional aspartokinase / homoserine dehydrogenase 1: WM2015_2090.

This pathway is Lysine biosynthesis - Wenzhouxiangella marina.
KEGG pathway wma00300
Class: Metabolism > Amino acid metabolism

Modules complete in this genome
* Lysine biosynthesis, succinyl-DAP pathway, aspartate => lysine (M00016)
